Organism: Anaerocolumna cellulosilytica SN021, genome GCF_014218335.1 (Clostridia); 1 of 17 orthologous groups of one pathway present.

- Ycf37, Photosystem I assembly protein Ycf37, contains TPR repeats (COG5714): acsn021_RS13935 (WP_184093869.1, 739 aa)
Not found in this genome: PsaA (COG5701), PsaB (COG5702), PsaC (COG5703), PsaD (COG5704), PsaE (COG5705), PsaF (COG5706), PsaI (COG5707), PsaJ (COG5708), PsaK (COG5709), PsaL (COG5710), PsaM (COG5711), Ycf4 (COG5712), Ycf3 (COG5713), Ycf33 (COG5715), LHCA5 (COG5743), PsaX (COG5745)

Pathway or system: Photosystem I.
